AGORA2 Citrobacter portucalensis P10159, a genome-scale metabolic model of Citrobacter portucalensis P10159: subsystems with one or two reactions

Carbon fixation pathways in prokaryotes
1. 3-Hydroxypropionyl-CoA hydro-lyase (3HPCOAHL)
   3-hydroxypropanoyl-CoA(4-) ⇌ H2O + acryloyl-CoA(4-)  (cytosol)
   Genes: Citrobacter_portucalensis_P10159__.RAST.CDS.4328 or Citrobacter_portucalensis_P10159__.RAST.CDS.2905

Aminobenzoate degradation
1. 4-Nitrophenyl phosphate phosphohydrolase (4NTPPH2), EC 3.1.3.1, 3.1.3.2, 3.1.3.41
   4-nitrophenyl phosphate(2-) + H2O → H+ + phosphate + 4-Hydroxynitrobenzene, p-Nitrophenol  (cytosol)
   Genes: Citrobacter_portucalensis_P10159__.RAST.CDS.1725
2. Acylamide aminohydrolase (BZAMAH), EC 3.5.1.4
   Benzamide + H2O → benzoate + Ammonium  (cytosol)
   Genes: Citrobacter_portucalensis_P10159__.RAST.CDS.1826 or Citrobacter_portucalensis_P10159__.RAST.CDS.1464

Beta-alanine metabolism
1. Aminobutyraldehyde Dehydrogenase (ABUTD), EC 1.2.1.-, 1.2.1.19, 1.2.1.3
   4-Aminobutanal + H2O + NAD+ → 4-Aminobutanoate + 2 H+ + NADH  (cytosol)
   Genes: Citrobacter_portucalensis_P10159__.RAST.CDS.326 or Citrobacter_portucalensis_P10159__.RAST.CDS.614
2. Aspartate 1-Decarboxylase (ASP1DC), EC 4.1.1.11, 4.1.1.15
   L-aspartate + H+ → beta-alanine + CO2  (cytosol)
   Genes: Citrobacter_portucalensis_P10159__.RAST.CDS.1919

Transport, extracellular
1. Benzamide diffusion extracellular to periplasm (BZAMtex)
   Benzamide [extracellular space] ⇌ Benzamide [periplasm]

Benzoate degradation
1. 4-carboxymuconolactone decarboxylase (CMLDC), EC 4.1.1.44
   2-Carboxy-2,5-dihydro-5-oxofuran-2-acetate + H+ → 5-Oxo-4,5-dihydrofuran-2-acetate + CO2  (cytosol)
   Genes: Citrobacter_portucalensis_P10159__.RAST.CDS.3007 or Citrobacter_portucalensis_P10159__.RAST.CDS.249

Biosynthesis of siderophore group nonribosomal peptides
1. isochorismatase (ICHORT), EC 3.3.2.1
   H2O + Isochorismate → 2,3-Dihydro-2,3-dihydroxybenzoate + Pyruvate  (cytosol)
   Genes: Citrobacter_portucalensis_P10159__.RAST.CDS.1500 or Citrobacter_portucalensis_P10159__.RAST.CDS.3851
2. 2,3-dihydro-2,3-dihydroxybenzoate dehydrogenase (DHBD), EC 1.3.1.28
   2,3-Dihydro-2,3-dihydroxybenzoate + NAD+ ⇌ 2,3-Dihydroxybenzoate + H+ + NADH  (cytosol)
   Genes: Citrobacter_portucalensis_P10159__.RAST.CDS.1499

Nucleotide sugar metabolism
1. Glucose-1-Phosphate Thymidylyltransferase (G1PTT), EC 2.7.7.24
   dTTP + D-Glucose 1-phosphate + H+ → dTDP-glucose(2-) + Diphosphate  (cytosol)
   Genes: Citrobacter_portucalensis_P10159__.RAST.CDS.4623
2. DTDPglucose 4, 6-Dehydratase (TDPGDH), EC 4.2.1.46
   dTDP-glucose(2-) → dTDP-4-dehydro-6-deoxy-alpha-D-glucose(2-) + H2O  (cytosol)
   Genes: Citrobacter_portucalensis_P10159__.RAST.CDS.4635 or Citrobacter_portucalensis_P10159__.RAST.CDS.4621

tRNA Charging
1. glutamyl-tRNA reductase (GLUTRR), EC 1.2.1.70
   L-Glutamyl-tRNA(Glu) + H+ + NADPH → L-Glutamate 1-semialdehyde + NADP+ + tRNA (Glu)  (cytosol)
   Genes: Citrobacter_portucalensis_P10159__.RAST.CDS.106
2. Glutamyl-tRNA synthetase (GLUTRS), EC 6.1.1.17
   ATP + L-glutamate + tRNA (Glu) → AMP + L-Glutamyl-tRNA(Glu) + Diphosphate  (cytosol)
   Genes: Citrobacter_portucalensis_P10159__.RAST.CDS.4295

Miscellaneous
1. Carboxylic Acid Dissociation (H2CO3D), EC 4.2.1.1
   CO2 + H2O ⇌ H+ + Bicarbonate  (cytosol)
   Genes: Citrobacter_portucalensis_P10159__.RAST.CDS.3951 or Citrobacter_portucalensis_P10159__.RAST.CDS.3222 or Citrobacter_portucalensis_P10159__.RAST.CDS.1924

Drug metabolism
1. H+/K+ Gastric/Non-Gastric P-ATPase And ABC ATPase, periplasmatic (HKtpp), EC 3.6.3.10, 3.6.3.12
   ATP [cytosol] + H2O [cytosol] + potassium [periplasm] → ADP [cytosol] + H+ [periplasm] + potassium [cytosol] + phosphate [cytosol]
2. NAD(P) transhydrogenase, periplasmatic (THD2pp), EC 1.6.1.1
   2 H+ [periplasm] + NADH [cytosol] + NADP+ [cytosol] → 2 H+ [cytosol] + NAD+ [cytosol] + NADPH [cytosol]

Squalene and cholesterol synthesis
1. Isopentenyl-Diphosphate D-Isomerase (IPDDI), EC 5.3.3.2
   Isopentenyl diphosphate ⇌ Dimethylallyl diphosphate  (cytosol)
   Genes: Citrobacter_portucalensis_P10159__.RAST.CDS.3708

Nitrogen metabolism
1. nitric oxide dioxygenase (NODOx), EC 1.14.12.17
   NADH + 2 Nitric oxide + 2 O2 → H+ + NAD+ + 2 Nitrate  (cytosol)
   Genes: Citrobacter_portucalensis_P10159__.RAST.CDS.4101
2. nitric oxide dioxygenase (NODOy), EC 1.14.12.17
   NADPH + 2 Nitric oxide + 2 O2 → H+ + NADP+ + 2 Nitrate  (cytosol)
   Genes: Citrobacter_portucalensis_P10159__.RAST.CDS.4101

Oxidative phosphorylation
1. Inorganic Diphosphatase (PPA), EC 3.6.1.1
   H2O + Diphosphate → H+ + 2 phosphate  (cytosol)
   Genes: Citrobacter_portucalensis_P10159__.RAST.CDS.302 or (Citrobacter_portucalensis_P10159__.RAST.CDS.2216 or Citrobacter_portucalensis_P10159__.RAST.CDS.377)

Lipoate metabolism
1. RE1944 (RE1944C), EC 2.3.1.65
   ATP + Lipoate ⇌ lipoyl-AMP(1-) + Diphosphate  (cytosol)
   Genes: Citrobacter_portucalensis_P10159__.RAST.CDS.2074 or Citrobacter_portucalensis_P10159__.RAST.CDS.2073

Selenoamino acid metabolism
1. Selenophosphate Synthase (SELNPS), EC 2.7.9.3
   ATP + H2O + Selenide → AMP + phosphate + Selenophosphate  (cytosol)
   Genes: Citrobacter_portucalensis_P10159__.RAST.CDS.737

Naphthalene degradation
1. Acetyl-CoA:acetoacetyl-CoA transferase, alpha subunit (EC 2.8.3.8) (SNCOAT), EC 2.8.3.-
   Naphthyl-2-methyl-succinic acid + Succinyl-CoA ⇌ Naphthyl-2-methyl-succinyl-CoA + Succinate  (cytosol)
   Genes: Citrobacter_portucalensis_P10159__.RAST.CDS.663 and Citrobacter_portucalensis_P10159__.RAST.CDS.663